Organism: Zea mays P39
Source: MaizeGDB_E2P2_P39 E2P2 pathway table (computationally predicted pathway/genome database)

Reactions in order:
1. L-glutamate + ATP => γ-L-glutamyl 5-phosphate + ADP (EC 2.7.2.11)
   enzyme: glutamate 5-kinase, encoded by Zm00040ab147770, Zm00040ab196500, Zm00040ab308370, Zm00040ab370060, Zm00040ab391180
2. γ-L-glutamyl 5-phosphate + NADPH + H+ => L-glutamate 5-semialdehyde + phosphate + NADP+ (EC 1.2.1.41)
   enzyme: glutamate-5-semialdehyde dehydrogenase, encoded by Zm00040ab147770, Zm00040ab196500, Zm00040ab308370, Zm00040ab370060, Zm00040ab391180
3. an electron-transfer quinone + L-proline [in] => an electron-transfer quinol + H+ [in] + (S)-1-pyrroline-5-carboxylate [in] (EC 1.5.5.2; location: inner membrane (sensu Gram-negative Bacteria))
   enzyme: proline dehydrogenase, encoded by Zm00040ab024270, Zm00040ab059340, Zm00040ab416430
4. H+ + H2O + (S)-1-pyrroline-5-carboxylate <=> L-glutamate 5-semialdehyde (spontaneous)
5. L-glutamate + L-glutamate 5-semialdehyde => L-ornithine + 2-oxoglutarate (EC 2.6.1.13)
   enzyme: ornithine aminotransferase, encoded by Zm00040ab053760
   follows step 2
6. H2O + L-arginine => urea + L-ornithine (EC 3.5.3.1)
   enzyme: arginase, encoded by Zm00040ab445890
7. L-ornithine => L-Nδ-acetylornithine (EC 2.3.1)
   enzyme: enzyme, encoded by Zm00040ab064060, Zm00040ab064080, Zm00040ab227380, Zm00040ab438980
   follows step 5

Genes (14): Zm00040ab147770, Zm00040ab196500, Zm00040ab308370, Zm00040ab370060, Zm00040ab391180, Zm00040ab024270, Zm00040ab059340, Zm00040ab416430, Zm00040ab053760, Zm00040ab445890, Zm00040ab064060, Zm00040ab064080, Zm00040ab227380, Zm00040ab438980

This is the pathway L-Nδ-acetylornithine biosynthesis

Identifier: PWY-6922
Synonyms: L-N5-acetylornithine biosynthesis; Nδ-acetyl-L-ornithine biosynthesis; L-N-delta-acetylornithine biosynthesis; L-N-delta-acetylornithine biosynthesis; Nδ-acetyl-L-ornithine biosynthesis; L-N5-acetylornithine biosynthesis
Pathway class: L-Ornithine Biosynthesis
Evidence in the reference record: experimental
References: PMID 21917546

Summary (from the reference record of this pathway):
General Background Plants produce a number of non-standard amino acids that are not incorporated into proteins, including L-Nδ-acetylornithine [PMID 11354600, 12720365, 21917546]. Although some of these amino acids participate in primary metabolism, others may play a role in plant defense by directly causing harm to the attacking pathogen or herbivore or by making nitrogen less available to it (see refs in [PMID 21917546]). Elevated levels of L-Nδ-acetylornithine are produced in response to attack by several different insects, as well as the volatile phytohormone methyl jasmonate (MeJA) in Arabidopsis, and this compound can be detected in phloem exudates. L-Nδ-acetylornithine appears to act as a defense compound against phloem-feeding herbivores in Arabidopsis thaliana col where its effects may be both direct and indirect [PMID 21917546]. L-Nδ-acetylornithine has been detected in a number of different plants, including 25 ecotypes of Arabidopsis thaliana col. Within its larger taxonomic family, the Brassicaceae, this compound was also detected in Arabidopsis shokei, Arabidopsis suecica, Capsella rubella and Boechera stricta but it was not found in at least nine other related species that were tested including Brassica oleracea, Camelina sativa, and Thellungiella salsuginea [PMID 21917546]. However, L-Nδ-acetylornithine has been reported to exist in a number of other non-Brassicaceae plant species including Corydalis ochotensis, Asplenium nidus, Bistorta bistortoides and in the seeds of legumes such as Medicago truncatula, but its presence in other species, including several grasses, remains controversial [PMID 11809451, 21917546]. Outside of plants, L-Nδ-acetylornithine has been detected in mushrooms and in sea cucumber, but it is unclear how this non-standard amino acid is produced in these organisms. About This Pathway L-Nδ-acetylornithine can be produced from at least three different amino acids, namely, proline, arginine, and glutamate, based on radiotracer studies. It is likely that these are first transformed into the non-standard amino acid L-ornithine before they are acetylated by NATA1 [PMID 21917546]. Up-regulation of the flux through this pathway in Arabidopsis thaliana col appears to be regulated, at least in part, through changes in NATA1 transcript levels since stimuli such as MeJA and insect herbivory appear to cause increased levels of NATA1 expression followed by increased levels of L-Nδ-acetylornithine. There is evidence that L-Nδ-acetylornithine must also be broken down in Arabidopsis, but the catabolic pathway has not been uncovered to date [PMID 21917546].
